Isopentenyl diphosphate biosynthesis via mevalonate pathway in Takifugu bimaculatus

Class: Isoprenoid biosynthesis. Proteins placed by automatic annotation (unreviewed entries).

Sub-pathway: isopentenyl diphosphate from (R)-mevalonate
Step 1 of 3: mevalonate kinase (EC 2.7.1.36). Genes: fugu_003810 (A0A4Z2BDN2)
  (R)-mevalonate + ATP = (R)-5-phosphomevalonate + ADP + H(+) [RHEA:17065]
Step 2 of 3: phosphomevalonate kinase (EC 2.7.4.2). Genes: fugu_009531 (A0A4Z2CD11)
  (R)-5-phosphomevalonate + ATP = (R)-5-diphosphomevalonate + ADP [RHEA:16341]
